Pathway: Sulfur metabolism - Corynebacterium diphtheriae HC03
KEGG pathway cdr00920
Organism: Corynebacterium diphtheriae HC03 (Prokaryotes > Bacteria > Actinomycetota > Corynebacterium)
The steps and any description are KEGG's general ones. This genome's genes are matched to them by orthology.
Class: Metabolism > Energy metabolism

Sulfur is an essential element for life and the metabolism of organic sulfur compounds plays an important role in the global sulfur cycle. Sulfur occurs in various oxidation states ranging from +6 in sulfate to -2 in sulfide (H2S). Sulfate reduction can occur in both an energy consuming assimilatory pathway and an energy producing dissimilatory pathway. The assimilatory pathway, which is found in a wide range of organisms, produces reduced sulfur compounds for the biosynthesis of S-containing amino acids and does not lead to direct excretion of sulfide. In the dissimilatory pathway, which is restricted to obligatory anaerobic bacterial and archaeal lineages, sulfate (or sulfur) is the terminal electron acceptor of the respiratory chain producing large quantities of inorganic sulfide. Both pathways start from the activation of sulfate by reaction with ATP to form adenylyl sulfate (APS). In the assimilatory pathway APS is converted to 3'-phosphoadenylyl sulfate (PAPS) and then reduced to sulfite, and sulfite is further reduced to sulfide by the assimilatory sulfite reductase. In the dissimilatory pathway APS is directly reduced to sulfite, and sulfite is further reduced to sulfide by the dissimilatory sulfite reductase. The capacity for oxidation of sulfur is quite widespread among bacteria and archaea, comprising phototrophs and chemolithoautotrophs. The SOX (sulfur-oxidation) system is a well-known sulfur oxidation pathway and is found in both photosynthetic and non-photosynthetic sulfur-oxidizing bacteria. Green sulfur bacteria and purple sulfur bacteria carry out anoxygenic photosynthesis with reduced sulfur compounds such as sulfide and elemental sulfur, as well as thiosulfate (in some species with the SOX system), as the electron donor for photoautotrophic growth. In some chemolithoautotrophic sulfur oxidizers (such as Thiobacillus denitrificans), it has been suggested that dissimilatory sulfur reduction enzymes operate in the reverse direction, forming a sulfur oxidation pathway from sulfite to APS and then to sulfate.

Cysteine biosynthesis, serine => cysteine (module M00021, complete in this genome)
Step 1: L-Serine => O-Acetyl-L-serine. L-Serine + Acetyl-CoA <=> O-Acetyl-L-serine + CoA (R00586, EC 2.3.1.30). Catalysed by serine O-acetyltransferase: cysE (CDHC03_1773).
Step 2: O-Acetyl-L-serine + Hydrogen sulfide => L-Cysteine. O-Acetyl-L-serine + Hydrogen sulfide <=> L-Cysteine + Acetate (R00897, EC 2.5.1.47). Catalysed by cysteine synthase: cysK (CDHC03_1772).

Further reactions
- 3'-Phosphoadenylyl sulfate => Adenylyl sulfate. 3'-Phosphoadenylyl sulfate + H2O <=> Adenylyl sulfate + Orthophosphate (R00508, EC 3.1.3.7). Catalysed by 3'(2'), 5'-bisphosphate nucleotidase: cysQ (CDHC03_0739); bifunctional oligoribonuclease and PAP phosphatase NrnA: CDHC03_1396.
- Thiosulfate => Sulfite. Thiosulfate + Cyanide ion <=> Sulfite + Thiocyanate (R01931, EC 2.8.1.1). Catalysed by thiosulfate/3-mercaptopyruvate sulfurtransferase: sseA (CDHC03_0575), sseC (CDHC03_1175), sseB (CDHC03_1993).
- L-Homoserine => O-Succinyl-L-homoserine. Succinyl-CoA + L-Homoserine <=> CoA + O-Succinyl-L-homoserine (R01777, EC 2.3.1.46). Catalysed by homoserine O-acetyltransferase/O-succinyltransferase: metX (CDHC03_0547).
- Alkanesulfonate => Sulfite. Alkanesulfonate + Reduced FMN + Oxygen <=> Aldehyde + FMN + Sulfite + H2O (R07210, EC 1.14.14.5). Catalysed by FMN reductase: CDHC03_1358.
- Methanesulfonic acid => Sulfite. Methanesulfonic acid + Reduced FMN + Oxygen <=> FMN + Sulfite + H2O + Formaldehyde (R10206, EC 1.14.14.34, 1.14.14.5). Catalysed by FMN reductase: CDHC03_1358.

Compounds on the reference map, across all species
Acetate; Succinate; 3'-Phosphoadenylyl sulfate; Adenosine 3',5'-bisphosphate; Sulfate; L-Serine; L-Methionine; Acetaldehyde; Sulfur; Sulfite; L-Cysteine; L-Homocysteine; Adenylyl sulfate; Taurine; L-Homoserine; Hydrogen sulfide; Thiosulfate; Methanethiol; Acrylic acid; Dimethyl sulfide; Propenoyl-CoA; O-Acetyl-L-serine; 3-Hydroxypropanoate; O-Succinyl-L-homoserine; 4-Methylthio-2-oxobutanoic acid; Trithionate; Tetrathionate; S-Methyl-L-methionine; 2-(Methylthio)ethanesulfonate; S,S-Dimethyl-beta-propiothetin; 3-(Methylthio)propanoate; Dimethyl sulfone; Dimethyl sulfoxide; Methanesulfonic acid; Alkanesulfonate; S-Sulfanylglutathione; Polysulfide; 3-(Methylthio)propanoyl-CoA; 3-(Methylthio)acryloyl-CoA; (2R)-2-Hydroxy-4-(methylsulfanyl)butanoate; (2R)-4-(Dimethylsulfaniumyl)-2-hydroxybutanoate; Protein-trisulfide; 3-Aminopropyl(dimethyl)sulfanium; 3-Dimethylsulfoniopropionaldehyde

Modules complete in this genome
- Cysteine biosynthesis, serine => cysteine (M00021)

Related pathways
- Glycine, serine and threonine metabolism; Cysteine and methionine metabolism; Propanoate metabolism; Methane metabolism; Other carbon fixation pathways
